A KEGG organism pathway
Organism: Alistipes putredinis (Prokaryotes > Bacteria > Bacteroidota > Alistipes)
Derived from the reference map by orthology, which does not show that the pathway is active here.

Reaction sequence 1 (genes listed for only part of it):
Step 1: L-Aspartate => 4-Phospho-L-aspartate. ATP + L-Aspartate <=> ADP + 4-Phospho-L-aspartate (R00480, EC 2.7.2.4). Catalysed by bifunctional aspartokinase / homoserine dehydrogenase 1: L6V35_04625.
Step 2: 4-Phospho-L-aspartate => L-Aspartate 4-semialdehyde. L-Aspartate 4-semialdehyde + Orthophosphate + NADP+ <=> 4-Phospho-L-aspartate + NADPH + H+ (R02291, EC 1.2.1.11). Catalysed by aspartate-semialdehyde dehydrogenase: L6V35_01745.
Step 3: L-Aspartate 4-semialdehyde <=> L-Homoserine. L-Homoserine + NAD+ <=> L-Aspartate 4-semialdehyde + NADH + H+ (R01773, EC 1.1.1.3). Catalysed by bifunctional aspartokinase / homoserine dehydrogenase 1: L6V35_04625. Alternatively: L-Homoserine + NADP+ <=> L-Aspartate 4-semialdehyde + NADPH + H+ (R01775, EC 1.1.1.3). Catalysed by bifunctional aspartokinase / homoserine dehydrogenase 1: L6V35_04625.
Step 4: L-Homoserine => O-Phospho-L-homoserine. Reaction R01771. No gene is listed for this step.
Step 5: O-Phospho-L-homoserine => L-Threonine. Reaction R01466. No gene is listed for this step.

Further reactions:
- Glycine <=> L-Serine. 5,10-Methylenetetrahydrofolate + Glycine + H2O <=> Tetrahydrofolate + L-Serine (R00945, EC 2.1.2.1). Catalysed by glycine hydroxymethyltransferase: L6V35_01805.
- L-Serine => Pyruvate. L-Serine <=> Pyruvate + Ammonia (R00220, EC 4.3.1.17). Catalysed by L-serine dehydratase: L6V35_03395.
- 3-Phosphonooxypyruvate <=> O-Phospho-L-serine. O-Phospho-L-serine + 2-Oxoglutarate <=> 3-Phosphonooxypyruvate + L-Glutamate (R04173, EC 2.6.1.52). Catalysed by phosphoserine aminotransferase: serC (L6V35_07120).
- Dihydrolipoylprotein => Lipoylprotein. Dihydrolipoylprotein + NAD+ <=> Lipoylprotein + NADH + H+ (R03815, EC 1.8.1.4). Catalysed by dihydrolipoyl dehydrogenase: L6V35_04595.
- L-Serine => Phosphatidylserine. CDP-diacylglycerol + L-Serine <=> CMP + Phosphatidylserine (R01800, EC 2.7.8.8). Catalysed by CDP-diacylglycerol---serine O-phosphatidyltransferase: L6V35_06000.
- L-Serine => L-Tryptophan. L-Serine + Indoleglycerol phosphate <=> L-Tryptophan + D-Glyceraldehyde 3-phosphate + H2O (R02722, EC 4.2.1.20). Catalysed by tryptophan synthase alpha chain: trpA (L6V35_07105); tryptophan synthase beta chain: trpB (L6V35_07075).

The pathway described above: Glycine, serine and threonine metabolism - Alistipes putredinis
KEGG pathway aput00260
Class: Metabolism > Amino acid metabolism

Serine is derived from 3-phospho-D-glycerate, an intermediate of glycolysis, and glycine is derived from serine. Threonine is an essential amino acid, which animals cannot synthesize. In bacteria and plants, threonine is derived from aspartate.
